# Chromatin organisation > nucleosome remodeling > SWI/SNF chromatin remodeling complexes > BAF-type modules > component GLTSCR

Organism: Sequoiadendron giganteum
Source: MapMan bin assignment (PLAZA 5.0)

Genes assigned to this bin (1):
- SEGI_39287

Identifier: 12.4.1.2.4
Parent bin: Chromatin organisation > nucleosome remodeling > SWI/SNF chromatin remodeling complexes > BAF-type modules
